(+)-camphor biosynthesis

Organism: Cucumis sativus
Source: CucumberCyc enzyme list, placed on PMN pathways by enzyme name (computationally predicted pathway/genome database)

Identifier: PWY-6990
Synonyms: (R)-camphor biosynthesis
Pathway class: Camphor Biosynthesis
Linked pathways: geranyl diphosphate -> geranyl diphosphate biosynthesis
Evidence in the reference record: computational

Summary (from the reference record of this pathway):
Camphor is a bicyclic monoterpene with a characteristic pungent odor and taste. Two enantiomers occur naturally - (+)-camphor, which is produced by several trees, including the camphor tree (Cinnamomum camphora), and (-)-camphor, which is found in essential oils of several plants (see (-)-camphor biosynthesis). (+)-camphor is one of the major components of the volatile oil of sage (Salvia officinalis), where it appears to function as a phytotoxin inhibiting the growth of competing grasses. Immature sage leaves synthesize and accumulate camphor most rapidly, and the camphor content of the leaves increases as they expand [PMID 16661761]. The first proposal for a pathway for (+)-camphor biosynthesis suggested that neryl diphosphate was converted to (+)-borneol, which was then dehydrogenated to camphor [PMID 10906]. Subsequent studies showed that a cyclic pyrophosphate intermediate was involved [PMID 921300] and that the preferred precursor was geranyl diphosphate, rather than neryl diphosphate [PMID 42356], leading to the pathway described here. The first pathway enzyme to be partially purifed and characterized was (+)-borneol dehydrogenase, which catalyzes the last step in the pathway [PMID 677891]. This was followed by a partial purification of (+)-bornyl-diphosphate diphosphatase [PMID 42357] and (+)-bornyl diphosphate synthase [PMID 42356, 9614092].

Steps:
1. geranyl diphosphate => (+)-bornyl-diphosphate (EC 5.5.1.8; GERANYL-DIPHOSPHATE-CYCLASE-RXN)
   no enzyme is linked to this step in the database
2. (+)-bornyl-diphosphate + H2O => (+)-borneol + diphosphate (EC 3.1.3; RXN-13046)
   no enzyme is linked to this step in the database
3. (+)-borneol + NAD+ => (+)-camphor + NADH + H+ (EC 1.1.1.198; +-BORNEOL-DEHYDROGENASE-RXN)
   enzyme: (+)-borneol dehydrogenase, encoded by Cucsa.319660, Cucsa.319670, Cucsa.083650

Genes (3): Cucsa.319660, Cucsa.319670, Cucsa.083650
